Organism: Pedobacter duraquae. Proteins placed by automatic annotation (unreviewed entries).

Sub-pathway: UDP-alpha-D-glucuronate from UDP-alpha-D-glucose
Step 1 of 1: UDP-glucose 6-dehydrogenase (EC 1.1.1.22). Genes: CLV32_4656 (A0A4R6IB61)
  UDP-alpha-D-glucose + 2 NAD(+) + H2O = UDP-alpha-D-glucuronate + 2 NADH + 3 H(+) [RHEA:23596]

Pathway: UDP-alpha-D-glucuronate biosynthesis (nucleotide-sugar biosynthesis) in Pedobacter duraquae.
